MapMan bin: Photosynthesis > photophosphorylation > linear electron flow > ferredoxin-NADP reductase (FNR) activity > FNR membrane-tethering > FNR-interacting protein (TIC62)
Species: Aquilegia oxysepala
Database: MapMan bin assignment (PLAZA 5.0)
Identifier: 1.1.5.2.2.2
Parent bin: Photosynthesis > photophosphorylation > linear electron flow > ferredoxin-NADP reductase (FNR) activity > FNR membrane-tethering

Genes assigned to this bin (1):
- Aqoxy6G00992
